A KEGG organism pathway
Organism: Apis dorsata (giant honeybee) (Eukaryotes > Animals > Insects > Hymenoptera)
Genes are placed on KEGG's reference pathway by orthology. The organism may not use every step.
Only part of this genome's gene assignments is listed here.

Reaction sequence 1 (genes listed for only part of it)
1. L-Glutamate => L-Glutamyl 5-phosphate. ATP + L-Glutamate <=> ADP + L-Glutamyl 5-phosphate (R00239, EC 2.7.2.11). Catalysed by delta-1-pyrroline-5-carboxylate synthetase: P5CS (102674617).
2. L-Glutamyl 5-phosphate => L-Glutamate 5-semialdehyde. L-Glutamate 5-semialdehyde + Orthophosphate + NADP+ <=> L-Glutamyl 5-phosphate + NADPH + H+ (R03313, EC 1.2.1.41). Catalysed by delta-1-pyrroline-5-carboxylate synthetase: P5CS.
3. L-Glutamate 5-semialdehyde <=> (S)-1-Pyrroline-5-carboxylate. L-Glutamate 5-semialdehyde <=> (S)-1-Pyrroline-5-carboxylate + H2O (R03314). Non-enzymatic.
4. (S)-1-Pyrroline-5-carboxylate <=> L-Proline. Reaction R01251.

Reaction sequence 2
1. L-Proline => (S)-1-Pyrroline-5-carboxylate. L-Proline + Quinone <=> (S)-1-Pyrroline-5-carboxylate + Hydroquinone (R01253, EC 1.5.5.2). Catalysed by proline dehydrogenase: slgA (102675310).
2. (S)-1-Pyrroline-5-carboxylate <=> L-Glutamate 5-semialdehyde. L-Glutamate 5-semialdehyde <=> (S)-1-Pyrroline-5-carboxylate + H2O (R03314). Non-enzymatic.
3. L-Glutamate 5-semialdehyde => L-Glutamate. L-Glutamate 5-semialdehyde + NADP+ + H2O <=> L-Glutamate + NADPH + H+ (R13148, EC 1.2.1.88). Catalysed by 1-pyrroline-5-carboxylate dehydrogenase: P5CDh1 (102676914).

Reaction sequence 3 (genes listed for only part of it)
1. L-Arginine => Agmatine. Reaction R00566.
2. Agmatine => Putrescine. Reaction R01157.
3. New starting compound: S-Adenosyl-L-methionine => S-Adenosylmethioninamine. S-Adenosyl-L-methionine + H+ <=> S-Adenosylmethioninamine + CO2 (R00178, EC 4.1.1.50). Catalysed by S-adenosylmethionine decarboxylase: 102676804.
4. S-Adenosylmethioninamine + Putrescine => Spermidine. S-Adenosylmethioninamine + Putrescine <=> 5'-Methylthioadenosine + Spermidine (R01920, EC 2.5.1.16). Catalysed by spermidine synthase: SpdS (102678727).

Further reactions
N4-Acetylaminobutanal => 4-Acetamidobutanoate. N4-Acetylaminobutanal + NAD+ + H2O <=> 4-Acetamidobutanoate + NADH + H+ (R05050, EC 1.2.1.3). Catalysed by aldehyde dehydrogenase (NAD+): 102671474, Aldh (102679706); aldehyde dehydrogenase family 7 member A1: Aldh7A1 (102671172).
L-Ornithine <=> L-Glutamate 5-semialdehyde. L-Ornithine + 2-Oxoglutarate <=> L-Glutamate 5-semialdehyde + L-Glutamate (R00667, EC 2.6.1.13). Catalysed by ornithine--oxo-acid transaminase: 102672234.
L-Ornithine => Putrescine. L-Ornithine <=> Putrescine + CO2 (R00670, EC 4.1.1.17). Catalysed by ornithine decarboxylase: 102673670.
L-Arginine => N(omega)-Hydroxyarginine. L-Arginine + Oxygen + NADPH + H+ <=> N(omega)-Hydroxyarginine + NADP+ + H2O (R00558, EC 1.14.13.39). Catalysed by nitric-oxide synthase, brain: Nos (102678405).
N(omega)-Hydroxyarginine => Nitric oxide. NADPH + 2 N(omega)-Hydroxyarginine + 2 Oxygen + H+ <=> NADP+ + 2 Nitric oxide + 2 L-Citrulline + 2 H2O (R00111, EC 1.14.13.39). Catalysed by nitric-oxide synthase, brain: Nos.
4-Aminobutanoate => Homocarnosine. Homocarnosine + H2O <=> 4-Aminobutanoate + L-Histidine (R01992, EC 3.4.13.18). Catalysed by cytosolic nonspecific dipeptidase: Cndp2 (102679602).
4-Aminobutyraldehyde => 4-Aminobutanoate. 4-Aminobutyraldehyde + NADP+ + H2O <=> 4-Aminobutanoate + NADPH + H+ (R01986, EC 1.2.1.3). Catalysed by aldehyde dehydrogenase (NAD+): 102671474, Aldh; aldehyde dehydrogenase family 7 member A1: Aldh7A1.
4-Aminobutyraldehyde => 4-Aminobutanoate. 4-Aminobutyraldehyde + NAD+ + H2O <=> 4-Aminobutanoate + NADH + H+ (R02549, EC 1.2.1.3). Catalysed by aldehyde dehydrogenase (NAD+): 102671474, Aldh; aldehyde dehydrogenase family 7 member A1: Aldh7A1.
S-Adenosylmethioninamine + Spermidine => Spermine. S-Adenosylmethioninamine + Spermidine <=> 5'-Methylthioadenosine + Spermine (R02869, EC 2.5.1.22). Catalysed by spermine synthase: Sms (102672490).
Spermine => Spermidine. Spermine + Oxygen + H2O <=> Spermidine + 3-Aminopropanal + Hydrogen peroxide (R09076, EC 1.5.3.16). Catalysed by spermine oxidase: 102676034.
L-Glutamate 5-semialdehyde => L-Glutamate. L-Glutamate 5-semialdehyde + NAD+ + H2O <=> L-Glutamate + NADH + H+ (R00245, EC 1.2.1.88). Catalysed by 1-pyrroline-5-carboxylate dehydrogenase: P5CDh1.
(S)-1-Pyrroline-5-carboxylate => L-Glutamate. (S)-1-Pyrroline-5-carboxylate + NAD+ + 2 H2O <=> L-Glutamate + NADH + H+ (R00707, EC 1.2.1.88). Catalysed by 1-pyrroline-5-carboxylate dehydrogenase: P5CDh1.
L-Proline => Hydroxyproline. L-Proline + 2-Oxoglutarate + Oxygen <=> Hydroxyproline + Succinate + CO2 (R01252, EC 1.14.11.2). Catalysed by prolyl 4-hydroxylase: PH4alphaEFB (102672951).
L-4-Hydroxyglutamate semialdehyde => L-erythro-4-Hydroxyglutamate. L-erythro-4-Hydroxyglutamate + NADH + H+ <=> L-4-Hydroxyglutamate semialdehyde + NAD+ + H2O (R05051, EC 1.2.1.88). Catalysed by 1-pyrroline-5-carboxylate dehydrogenase: P5CDh1.
L-erythro-4-Hydroxyglutamate => (4R)-4-Hydroxy-2-oxoglutarate. L-erythro-4-Hydroxyglutamate + 2-Oxoglutarate <=> (4R)-4-Hydroxy-2-oxoglutarate + L-Glutamate (R05052, EC 2.6.1.1). Catalysed by aspartate aminotransferase, cytoplasmic: Got1 (102675388); aspartate aminotransferase, mitochondrial: Got2 (102674254).
L-1-Pyrroline-3-hydroxy-5-carboxylate => L-erythro-4-Hydroxyglutamate. L-1-Pyrroline-3-hydroxy-5-carboxylate + NAD+ + 2 H2O <=> L-erythro-4-Hydroxyglutamate + NADH + H+ (R04444, EC 1.2.1.88). Catalysed by 1-pyrroline-5-carboxylate dehydrogenase: P5CDh1.
L-1-Pyrroline-3-hydroxy-5-carboxylate => L-erythro-4-Hydroxyglutamate. L-1-Pyrroline-3-hydroxy-5-carboxylate + NADP+ + 2 H2O <=> L-erythro-4-Hydroxyglutamate + NADPH + H+ (R04445, EC 1.2.1.88). Catalysed by 1-pyrroline-5-carboxylate dehydrogenase: P5CDh1.
Peptide => L-Proline. Peptide + H2O <=> L-Proline + Peptide (R00135, EC 3.4.11.5). Catalysed by cytosol aminopeptidase: 102677912.

This pathway is Arginine and proline metabolism - Apis dorsata (giant honeybee).
KEGG pathway adr00330
Class: Metabolism > Amino acid metabolism

Modules complete in this genome
Proline biosynthesis, glutamate => proline (M00015)
Proline degradation, proline => glutamate (M00970)
Proline metabolism (M00972)
